Propanoate metabolism - Actinoalloteichus hoggarensis
KEGG pathway ahg00640
Organism: Actinoalloteichus hoggarensis (Prokaryotes > Bacteria > Actinomycetota > Actinoalloteichus)
Genes are placed on KEGG's reference pathway by orthology. The organism may not use every step.
Class: Metabolism > Carbohydrate metabolism

[Propanoyl-CoA metabolism, propanoyl-CoA => succinyl-CoA (module M00741, partly present)]
(1) Propanoyl-CoA => (S)-Methylmalonyl-CoA. ATP + Propanoyl-CoA + HCO3- <=> ADP + Orthophosphate + (S)-Methylmalonyl-CoA (R01859, EC 6.4.1.3). Catalysed by acetyl-CoA/propionyl-CoA/long-chain acyl-CoA carboxylase, biotin carboxylase, biotin carboxyl carrier protein: accC2 (AHOG_24850); propionyl-CoA/long-chain acyl-CoA carboxylase carboxyl transferase subunit: accD5 (AHOG_24765); acyl-CoA carboxylase epsilon subunit: AHOG_24770.
(2) (S)-Methylmalonyl-CoA <=> (R)-Methylmalonyl-CoA. (R)-Methylmalonyl-CoA <=> (S)-Methylmalonyl-CoA (R02765, EC 5.1.99.1). Catalysed by methylmalonyl-CoA/ethylmalonyl-CoA epimerase: AHOG_06910.
(3) (R)-Methylmalonyl-CoA <=> Succinyl-CoA (R00833, EC 5.4.99.2). Catalysed by methylmalonyl-CoA mutase, N-terminal domain: scpA3 (AHOG_25165).

[Further reactions]
Propenoyl-CoA <=> 3-Hydroxypropionyl-CoA. 3-Hydroxypropionyl-CoA <=> Propenoyl-CoA + H2O (R03045, EC 4.2.1.17). Catalysed by enoyl-CoA hydratase: AHOG_06140.
(Z)-But-2-ene-1,2,3-tricarboxylate <=> (2S,3R)-3-Hydroxybutane-1,2,3-tricarboxylate. (2S,3R)-3-Hydroxybutane-1,2,3-tricarboxylate <=> (Z)-But-2-ene-1,2,3-tricarboxylate + H2O (R04425, EC 4.2.1.99). Catalysed by aconitate hydratase A / 2-methylisocitrate dehydratase: acnA (AHOG_10815).
(2S,3R)-3-Hydroxybutane-1,2,3-tricarboxylate <=> Succinate. (2S,3R)-3-Hydroxybutane-1,2,3-tricarboxylate <=> Pyruvate + Succinate (R00409, EC 4.1.3.30). Catalysed by isocitrate/methylisocitrate lyase: icl (AHOG_04105).
Propanoyl-CoA <=> Propionyladenylate. Propionyladenylate + CoA <=> AMP + Propanoyl-CoA (R00926, EC 6.2.1.1). Catalysed by acetyl-CoA synthetase: acsA2 (AHOG_01280).
Propionyladenylate <=> Propanoate. ATP + Propanoate <=> Diphosphate + Propionyladenylate (R01354, EC 6.2.1.1). Catalysed by acetyl-CoA synthetase: acsA2.
Thiamin diphosphate + 2-Oxobutanoate => 2-(alpha-Hydroxypropyl)thiamine diphosphate. 2-Oxobutanoate + Thiamin diphosphate <=> 2-(alpha-Hydroxypropyl)thiamine diphosphate + CO2 (R10996, EC 1.2.4.4). Catalysed by 2-oxoisovalerate dehydrogenase E1 component subunit alpha: bkdA (AHOG_27595); 2-oxoisovalerate dehydrogenase E1 component subunit beta: bkdB (AHOG_27600); 2-oxoisovalerate dehydrogenase E1 component: pdhB (AHOG_18860).
2-(alpha-Hydroxypropyl)thiamine diphosphate + Enzyme N6-(lipoyl)lysine <=> Enzyme N6-(S-propyldihydrolipoyl)lysine + Thiamin diphosphate (R10997, EC 1.2.4.4). Catalysed by 2-oxoisovalerate dehydrogenase E1 component subunit alpha: bkdA; 2-oxoisovalerate dehydrogenase E1 component subunit beta: bkdB; 2-oxoisovalerate dehydrogenase E1 component: pdhB.
Enzyme N6-(S-propyldihydrolipoyl)lysine => Enzyme N6-(dihydrolipoyl)lysine + Propanoyl-CoA. Propanoyl-CoA + Enzyme N6-(dihydrolipoyl)lysine <=> CoA + Enzyme N6-(S-propyldihydrolipoyl)lysine (R10998, EC 2.3.1.168). Catalysed by 2-oxoisovalerate dehydrogenase E2 component (dihydrolipoyl transacylase): pdhC2 (AHOG_27605).
Enzyme N6-(dihydrolipoyl)lysine => Enzyme N6-(lipoyl)lysine. Enzyme N6-(dihydrolipoyl)lysine + NAD+ <=> Enzyme N6-(lipoyl)lysine + NADH + H+ (R07618, EC 1.8.1.4). Catalysed by dihydrolipoyl dehydrogenase: lpdC (AHOG_05855), lpd (AHOG_23000).
Propanoate <=> Propanoyl phosphate. ATP + Propanoate <=> ADP + Propanoyl phosphate (R01353, EC 2.7.2.1). Catalysed by acetate kinase: ackA (AHOG_11110).
beta-Alanine <=> 3-Oxopropanoate. beta-Alanine + 2-Oxoglutarate <=> 3-Oxopropanoate + L-Glutamate (R00908, EC 2.6.1.19). Catalysed by 4-aminobutyrate aminotransferase: davT (AHOG_10975).
Acetyl-CoA => Malonyl-CoA. ATP + Acetyl-CoA + HCO3- <=> ADP + Orthophosphate + Malonyl-CoA (R00742, EC 6.4.1.2). Catalysed by acetyl-CoA carboxylase, biotin carboxylase subunit: accC1 (AHOG_10395); acetyl-CoA carboxylase biotin carboxyl carrier protein: accB (AHOG_10390); acetyl-CoA/propionyl-CoA/long-chain acyl-CoA carboxylase, biotin carboxylase, biotin carboxyl carrier protein: accC2.
Succinate <=> Succinyl-CoA. ATP + Succinate + CoA <=> ADP + Orthophosphate + Succinyl-CoA (R00405, EC 6.2.1.5). Catalysed by succinyl-CoA synthetase alpha subunit: sucD (AHOG_25530); succinyl-CoA synthetase beta subunit: sucC (AHOG_25535).

[Compounds on the reference map, across all species]
Acetyl-CoA; Oxaloacetate; Succinate; Thiamin diphosphate; Malonyl-CoA; Succinyl-CoA; beta-Alanine; Propanoyl-CoA; 2-Oxobutanoate; Glycerone phosphate; Propanoate; (S)-Lactate; 3-Oxopropanoate; (S)-Lactaldehyde; Propanal; Acrylic acid; Methylglyoxal; Propane-1,2-diol; (S)-Methylmalonyl-CoA; Propynoate; Lactoyl-CoA; Propenoyl-CoA; 3-Hydroxypropanoate; (R)-Methylmalonyl-CoA; Methylmalonate; 2-Methylcitrate; beta-Alanyl-CoA; Propanoyl phosphate; (Z)-But-2-ene-1,2,3-tricarboxylate; (2S,3R)-3-Hydroxybutane-1,2,3-tricarboxylate; Hydroxyacetone; 3-Hydroxypropionyl-CoA; Propane-1-ol; Propionyladenylate; 2-Hydroxybutanoic acid; 3-Oxopropionyl-CoA; (S)-Methylmalonate semialdehyde; Enzyme N6-(lipoyl)lysine; Enzyme N6-(dihydrolipoyl)lysine; 2-(alpha-Hydroxypropyl)thiamine diphosphate; Enzyme N6-(S-propyldihydrolipoyl)lysine; 2-Methyl-trans-aconitate

[Related pathways]
Glycolysis / Gluconeogenesis; Citrate cycle (TCA cycle); Glycine, serine and threonine metabolism; Cysteine and methionine metabolism; Valine, leucine and isoleucine degradation; beta-Alanine metabolism; Pyruvate metabolism; C5-Branched dibasic acid metabolism; Pantothenate and CoA biosynthesis
